EMBL GEMs Friedmanniella luteola DSM 21741: Transport, Outer Membrane
Organism: Friedmanniella luteola DSM 21741
5 reactions and 2 genes.
The model file names no subsystems; reactions are grouped by the subsystem or pathway that their identifiers have in BiGG, VMH, KEGG or MetaCyc, so a group may be only a fragment of its pathway.

1. Arsenate transporter (extracellular to periplasm)
   Arsenate [extracellular space] <=> Arsenate [periplasm]

2. Deoxyadenosine transport via diffusion (extracellular to periplasm)
   Deoxyadenosine [extracellular space] <=> Deoxyadenosine [periplasm]

3. Deoxycytidine transport via diffusion (extracellular to periplasm)
   Deoxycytidine [extracellular space] <=> Deoxycytidine [periplasm]

4. 4-hydroxyphenylacetate transport via diffusion (extracellular to periplasm)
   4-Hydroxyphenylacetate [extracellular space] <=> 4-Hydroxyphenylacetate [periplasm]
   Genes: WP_091416415.1 or WP_091416559.1

5. Protoheme transport irreversible out via diffusion (periplasm to extracellular)
   Protoheme [periplasm] => Protoheme [extracellular space]